Organism: Pontiella desulfatans. Proteins placed by automatic annotation (unreviewed entries).

Sub-pathway: formate from pyruvate
Step 1 of 1: formate C-acetyltransferase (EC 2.3.1.54). Genes: pflB (PDESU_03399, A0A6C2U4C6)
  formate + acetyl-CoA = pyruvate + CoA [RHEA:11844]

Pathway: pyruvate fermentation (fermentation) in Pontiella desulfatans.
